Organism: Physcomitrium patens
Source: MapMan bin assignment (PLAZA 5.0)

Genes assigned to this bin (3):
- LOC112287051 (aspartate carbamoyltransferase, chloroplastic)
- LOC112288230 (aspartate carbamoyltransferase, chloroplastic)
- Pp3s46_240

MapMan bin: Nucleotide metabolism > pyrimidines > de novo biosynthesis > aspartate transcarbamoylase
Identifier: 6.2.1.2
Parent bin: Nucleotide metabolism > pyrimidines > de novo biosynthesis
